Organism: Oryza sativa Kitaake
Source: MapMan bin assignment (PLAZA 5.0)

Genes assigned to this bin (2):
- OsKitaake01g109100
- OsKitaake03g300200

MapMan bin: Protein biosynthesis > organelle machinery > mitochondrial ribosome > large ribosomal subunit proteome > component mtRPL18
Identifier: 17.7.1.1.17
Parent bin: Protein biosynthesis > organelle machinery > mitochondrial ribosome > large ribosomal subunit proteome
